Isopentenyl diphosphate biosynthesis via DXP pathway in Mastigocoleus testarum BC008

Class: Isoprenoid biosynthesis. Proteins placed by automatic annotation (unreviewed entries).

Sub-pathway: isopentenyl diphosphate from 1-deoxy-D-xylulose 5-phosphate
Step 1 of 6: 1-deoxy-D-xylulose-5-phosphate reductoisomerase (EC 1.1.1.267). Genes: dxr (BC008_10095, A0A0V7ZDL2)
  2-C-methyl-D-erythritol 4-phosphate + NADP(+) = 1-deoxy-D-xylulose 5-phosphate + NADPH + H(+) [RHEA:13717]
Step 2 of 6: 2-C-methyl-D-erythritol 4-phosphate cytidylyltransferase (EC 2.7.7.60). Genes: ispD (BC008_29475, A0A0V7ZSF5)
  2-C-methyl-D-erythritol 4-phosphate + CTP + H(+) = 4-CDP-2-C-methyl-D-erythritol + diphosphate [RHEA:13429]
Step 3 of 6: 4-(cytidine 5'-diphospho)-2-C-methyl-D-erythritol kinase (EC 2.7.1.148). Genes: ispE (BC008_06405, A0A0V7ZZU9)
  4-CDP-2-C-methyl-D-erythritol + ATP = 4-CDP-2-C-methyl-D-erythritol 2-phosphate + ADP + H(+) [RHEA:18437]
Step 4 of 6: 2-C-methyl-D-erythritol 2,4-cyclodiphosphate synthase (EC 4.6.1.12). Genes: ispF (BC008_06785, A0A0V8A052)
  4-CDP-2-C-methyl-D-erythritol 2-phosphate = 2-C-methyl-D-erythritol 2,4-cyclic diphosphate + CMP [RHEA:23864]
Step 5 of 6: (E)-4-hydroxy-3-methylbut-2-enyl-diphosphate synthase (ferredoxin) (EC 1.17.7.1). Genes: ispG (BC008_28175, A0A0V7ZR32)
  (2E)-4-hydroxy-3-methylbut-2-enyl diphosphate + 2 oxidized [2Fe-2S]-[ferredoxin] + H2O = 2-C-methyl-D-erythritol 2,4-cyclic diphosphate + 2 reduced [2Fe-2S]-[ferredoxin] + H(+) [RHEA:26119]
